One subsystem of Path2Models BMID000000140258, a genome-scale metabolic model of Branchiostoma floridae: 20 reactions and 18 genes.
The model assigns no subsystems; reactions are grouped by the KEGG pathway of their KEGG reaction, so a group may be only a fragment of its pathway. Arrows are two-way because the pipeline did not curate directions.

reaction | equation | compartment | EC | gene rule | PMID
Palmitate:CoA ligase (AMP-forming) | diphosphate(3-) + AMP + palmitoyl-CoA ⇌ palmitate + CoA + ATP | intracellular | 6.2.1.12, 6.2.1.3 | BRAFLDRAFT_120586 or BRAFLDRAFT_202982 or BRAFLDRAFT_228268 or BRAFLDRAFT_286814 or BRAFLDRAFT_128749 or BRAFLDRAFT_276374 | -
Oleoyl-[acyl-carrier protein] hydrolase | H2O + palmitoyl-[acyl-carrier protein] ⇌ H(+) + palmitate + holo-[acyl-carrier protein] | intracellular | 2.3.1.85, 3.1.2.14 | BRAFLDRAFT_287209 | -
R07762 | CO(2) + 3-Oxostearoyl-[acp] + holo-[acyl-carrier protein] ⇌ carboxyacetyl-[acyl-carrier protein] + palmitoyl-[acyl-carrier protein] | intracellular | 2.3.1.179, 2.3.1.199, 2.3.1.41 | BRAFLDRAFT_56819 or BRAFLDRAFT_212474 | -
Tetradecanoyl-[acyl-carrier protein]:malonyl-[acyl-carrier-protein] C-acyltransferase (decarboxylating) | CO(2) + 3-oxopalmitoyl-[acyl-carrier protein] + holo-[acyl-carrier protein] ⇌ carboxyacetyl-[acyl-carrier protein] + myristoyl-[acyl-carrier protein] | intracellular | 2.3.1.179, 2.3.1.180, 2.3.1.41, 2.3.1.85, 2.3.1.86 | BRAFLDRAFT_56819 | -
dodecanoyl-[acyl-carrier-protein]:malonyl-[acyl-carrier-protein] C-acyltransferase (decarboxylating) | CO(2) + 3-Oxotetradecanoyl-[acp] + holo-[acyl-carrier protein] ⇌ carboxyacetyl-[acyl-carrier protein] + a dodecanoyl-[acp] | intracellular | 2.3.1.179, 2.3.1.180, 2.3.1.41, 2.3.1.85, 2.3.1.86 | BRAFLDRAFT_56819 | -
Dodecanoyl-[acyl-carrier-protein] hydrolase | H2O + a dodecanoyl-[acp] ⇌ H(+) + laurate + holo-[acyl-carrier protein] | intracellular | 3.1.2.14, 3.1.2.21 | BRAFLDRAFT_287209 | -
R08163 | stearate + holo-[acyl-carrier protein] ⇌ Octadecanoyl-[acyl-carrier protein] + H2O | intracellular | 3.1.2.14 | BRAFLDRAFT_287209 | -
R07765 | H(+) + NADH(2-) + (2E)-Octadecenoyl-[acp] ⇌ Octadecanoyl-[acyl-carrier protein] + NAD(+) | intracellular | 1.3.1.93 | BRAFLDRAFT_123019 or BRAFLDRAFT_241416 or BRAFLDRAFT_59435 | -
Acyl-[acyl-carrier-protein],hydrogen-donor:oxygen oxidoreductase | Oleoyl-[acyl-carrier protein] + 2 H2O + an oxidized electron acceptor ⇌ Octadecanoyl-[acyl-carrier protein] + AH2 + dioxygen | intracellular | 1.14.19.2 | BRAFLDRAFT_89430 | -
Oleoyl-[acyl-carrier-protein] hydrolase | oleate + holo-[acyl-carrier protein] ⇌ Oleoyl-[acyl-carrier protein] + H2O | intracellular | 3.1.2.14 | BRAFLDRAFT_287209 | -
R08159 | H2O + myristoyl-[acyl-carrier protein] ⇌ H(+) + myristate + holo-[acyl-carrier protein] | intracellular | 3.1.2.14 | BRAFLDRAFT_287209 | -
Decanoyl-[acyl-carrier protein]:malonyl-[acyl-carrier-protein] C-acyltransferase (decarboxylating) | CO(2) + 3-Oxododecanoyl-[acp] + holo-[acyl-carrier protein] ⇌ decanoyl-[acyl-carrier protein] + carboxyacetyl-[acyl-carrier protein] | intracellular | 2.3.1.179, 2.3.1.180, 2.3.1.41, 2.3.1.85, 2.3.1.86 | BRAFLDRAFT_56819 | -
Octanoyl-[acyl-carrier protein]:malonyl-[acyl-carrier-protein] C-acyltransferase (decarboxylating) | CO(2) + 3-Oxodecanoyl-[acp] + holo-[acyl-carrier protein] ⇌ carboxyacetyl-[acyl-carrier protein] + octanoyl-[acyl-carrier protein] | intracellular | 2.3.1.179, 2.3.1.180, 2.3.1.41, 2.3.1.85, 2.3.1.86 | BRAFLDRAFT_56819 | -
hexanoyl-[acyl-carrier protein]:malonyl-[acyl-carrier-protein] C-acyltransferase (decarboxylating) | CO(2) + 3-Oxooctanoyl-[acp] + holo-[acyl-carrier protein] ⇌ carboxyacetyl-[acyl-carrier protein] + Hexanoyl-[acp] | intracellular | 2.3.1.179, 2.3.1.180, 2.3.1.41, 2.3.1.85, 2.3.1.86 | BRAFLDRAFT_56819 | -
butyryl-[acyl-carrier protein]:malonyl-[acyl-carrier-protein] C-acyltransferase (decarboxylating) | CO(2) + 3-Oxohexanoyl-[acp] + holo-[acyl-carrier protein] ⇌ carboxyacetyl-[acyl-carrier protein] + Butyryl-[acp] | intracellular | 2.3.1.179, 2.3.1.180, 2.3.1.41, 2.3.1.85, 2.3.1.86 | BRAFLDRAFT_56819 | -
Malonyl-CoA:[acyl-carrier-protein] S-malonyltransferase | CoA + carboxyacetyl-[acyl-carrier protein] ⇌ malonyl-CoA(5-) + holo-[acyl-carrier protein] | intracellular | 2.3.1.0, 2.3.1.39, 2.3.1.85, 2.3.1.86 | BRAFLDRAFT_211460 | -
Acyl-[acyl-carrier-protein]:malonyl-[acyl-carrier-protein] C-acyltransferase (decarboxylating) | acetyl-[acyl-carrier protein] + carboxyacetyl-[acyl-carrier protein] ⇌ acetoacetyl-[acyl-carrier protein] + CO(2) + holo-[acyl-carrier protein] | intracellular | 2.3.1.179, 2.3.1.180, 2.3.1.41, 2.3.1.85, 2.3.1.86 | BRAFLDRAFT_56819 | -
Acetyl-CoA:carbon-dioxide ligase (ADP-forming) | H(+) + malonyl-CoA(5-) + ADP + phosphate ⇌ acetyl-CoA(4-) + ATP + bicarbonate | intracellular | 6.4.1.2 | BRAFLDRAFT_58861 or BRAFLDRAFT_80158 | -
R07763 | H(+) + 3-Oxostearoyl-[acp] + NADPH ⇌ 3-Hydroxyoctadecanoyl-[acp] + NADP(+) | intracellular | 1.1.1.100 | BRAFLDRAFT_267231 | -
R07764 | H2O + (2E)-Octadecenoyl-[acp] ⇌ 3-Hydroxyoctadecanoyl-[acp] | intracellular | 4.2.1.134 | BRAFLDRAFT_168702 | -

Subsystem: Fatty acid biosynthesis